Ubiquinone biosynthesis in Candidatus Aenigmarchaeota archaeon

Genome GCA_016432325.1 (Other_Archaea); 2 of 9 orthologous groups present.

- UbiA, 4-hydroxybenzoate polyprenyltransferase (COG0382; EC 2.5.1.39): HYS81_01025 (QQG39978.1, 275 aa)
- UbiG, 2-polyprenyl-6-hydroxyphenol methylase (COG2227; EC 2.1.1.222): HYS81_00235 (QQG39827.1, 203 aa), HYS81_02250 (QQG40207.1, 231 aa), HYS81_02290 (QQG40215.1, 417 aa), HYS81_02340 (QQG40225.1, 227 aa)
Not found in this genome: UbiC (COG3161), UbiD (COG0043), UbiX (COG0163), UbiH (COG0654), AarF (COG0661), COQ7 (COG2941), COQ4 (COG5031)
